One subsystem of 16bestgem Pythium ultimum, a genome-scale metabolic model of Globisporangium ultimum: 4 reactions and 6 genes.

1. ATP:L-glutamate 5-phosphotransferase
   L-glutamate + ATP => γ-L-glutamyl 5-phosphate + ADP  (cytosol)
   Genes: (PYU1_T004881 and PYU1_T010244) or (PYU1_T010244) or (PYU1_T004881)

2. L-Glutamate-5-semialdehyde:NADP+ 5-oxidoreductase (phosphorylationg)
   γ-L-glutamyl 5-phosphate + NADPH + H+ => L-glutamate-5-semialdehyde + phosphate + NADP+  (cytosol)
   Genes: (PYU1_T004881 and PYU1_T010244) or (PYU1_T010244) or (PYU1_T004881)

3. L-glutamate 5-semialdehyde dehydratase (spontaneous)
   H+ + H2O + (S)-1-pyrroline-5-carboxylate <=> L-glutamate-5-semialdehyde  (cytosol)

4. L-Proline:NAD+ 5-oxidoreductase
   (S)-1-pyrroline-5-carboxylate + NAD(P)H + 2 H+ => L-proline + NAD(P)+  (cytosol)
   Genes: (PYU1_T001042) or (PYU1_T003072) or (PYU1_T004587 and PYU1_T004586)

Genes: PYU1_T004881, PYU1_T010244, PYU1_T001042, PYU1_T003072, PYU1_T004587, PYU1_T004586

Subsystem: L-proline biosynthesis I